Protein modification > phosphorylation > TKL protein kinase superfamily > MLK protein kinase families > protein kinase (MLK-PP2C)
Brassica napus, MapMan bin assignment (PLAZA 5.0)

Identifier: 18.4.1.31.3
Parent bin: Protein modification > phosphorylation > TKL protein kinase superfamily > MLK protein kinase families

Genes assigned to this bin (2):
- C03p27270
- A03p23000
